Aromatic Acid Breakdown in Halomonas muralis DSM 14789
Subsystem of EMBL GEMs Halomonas muralis DSM 14789, a genome-scale metabolic model of Halomonas muralis DSM 14789. It holds 3 reactions and 3 genes.
The model file names no subsystems; reactions are grouped by the subsystem or pathway that their identifiers have in BiGG, VMH, KEGG or MetaCyc, so a group may be only a fragment of its pathway.

- H+ [periplasm] + 3 Hydroxyphenylacetic acid [periplasm] -> H+ [cytosol] + 3 Hydroxyphenylacetic acid [cytosol]. HPA permease, encoded by WP_089724557.1.
- H+ + NADH + O2 + 3 Hydroxyphenylacetic acid -> H2O + NAD+ + 3-4-Dihydroxyphenylacetate in the cytosol. HPA monooxygenase (EC 1.14.14.9), no gene assigned.
- Phenylacetic acid [extracellular space] <-> Phenylacetic acid [periplasm]. Phenylacetic acid transport via outer membrane porin, encoded by WP_089730762.1 or WP_089730787.1.